EIF5A hypusination in Varroa destructor

Class: Protein modification. Proteins placed by automatic annotation (unreviewed entries).

Member: deoxyhypusine monooxygenase (EC 1.14.99.29). Genes: LOC111244107 (A0A7M7J3Z2)
  [eIF5A protein]-deoxyhypusine + AH2 + O2 = [eIF5A protein]-hypusine + A + H2O [RHEA:14101]
